CDP-diacylglycerol biosynthesis in Streptococcus halitosis

Class: Phospholipid metabolism. Proteins placed by automatic annotation (unreviewed entries).

Sub-pathway: CDP-diacylglycerol from sn-glycerol 3-phosphate
Step 3 of 3: phosphatidate cytidylyltransferase (EC 2.7.7.41). Genes: DB729_002355 (A0A426FWP5)
  a 1,2-diacyl-sn-glycero-3-phosphate + CTP + H(+) = a CDP-1,2-diacyl-sn-glycerol + diphosphate [RHEA:16229]
